Ubiquinone biosynthesis in Ketobacter alkanivorans GI5

Genome GCF_002863865.1 (Gammaproteobacteria); 8 of 9 orthologous groups present.

- UbiC, Chorismate lyase (COG3161; EC 4.1.3.40): Kalk_RS12620 (WP_101894592.1, 195 aa)
- UbiA, 4-hydroxybenzoate polyprenyltransferase (COG0382; EC 2.5.1.39): Kalk_RS01555 (WP_101892533.1, 473 aa), Kalk_RS12615 (WP_101896306.1, 294 aa)
- UbiD, 3-polyprenyl-4-hydroxybenzoate decarboxylase catalytic subunit (COG0043; EC 4.1.1.98): Kalk_RS19435 (WP_101895837.1, 507 aa)
- UbiX, 3-polyprenyl-4-hydroxybenzoate decarboxylase partner subunit (COG0163; EC 2.5.1.129): Kalk_RS19440 (WP_101895838.1, 204 aa)
- UbiH, 2-polyprenyl-6-methoxyphenol hydroxylase (COG0654; EC 1.14.13.240): Kalk_RS13500 (WP_101894748.1, 413 aa), Kalk_RS13505 (WP_101894749.1, 418 aa), Kalk_RS17935 (WP_233716702.1, 386 aa)
- AarF, Probable protein kinase of UbiI (COG0661): Kalk_RS00365 (WP_101892333.1, 428 aa), Kalk_RS07375 (WP_101893577.1, 414 aa), Kalk_RS07390 (WP_101893580.1, 551 aa), Kalk_RS13575 (WP_199767915.1, 561 aa), Kalk_RS16775 (WP_158643549.1, 513 aa), Kalk_RS16905 (WP_233716680.1, 445 aa), Kalk_RS16920 (WP_199767947.1, 441 aa), Kalk_RS18455 (WP_101895653.1, 461 aa)
- UbiG, 2-polyprenyl-6-hydroxyphenol methylase (COG2227; EC 2.1.1.222): Kalk_RS00125 (WP_101892287.1, 249 aa), Kalk_RS03710 (WP_101892916.1, 232 aa), Kalk_RS04745 (WP_101893106.1, 255 aa), Kalk_RS11025 (WP_101894301.1, 218 aa), Kalk_RS13075 (WP_101894672.1, 327 aa)
- COQ7, Demethoxyubiquinone hydroxylase (COG2941; EC 1.14.99.60): Kalk_RS07660 (WP_101893632.1, 168 aa), Kalk_RS15390 (WP_101895090.1, 218 aa)
Not found in this genome: COQ4 (COG5031)
